A KEGG organism pathway
Organism: Cellulosimicrobium sp. TH-20 (Prokaryotes > Bacteria > Actinomycetota > Cellulosimicrobium)
The steps and any description are KEGG's general ones. This genome's genes are matched to them by orthology.

## Reaction sequence 1
1. Ammonia => L-Glutamine. ATP + L-Glutamate + Ammonia <=> ADP + Orthophosphate + L-Glutamine (R00253, EC 6.3.1.2). Catalysed by glutamine synthetase: B8281_11145, B8281_11175.
2. L-Glutamine => Carbamoyl phosphate. 2 ATP + L-Glutamine + HCO3- + H2O <=> 2 ADP + Orthophosphate + L-Glutamate + Carbamoyl phosphate (R00575, EC 6.3.5.5). Catalysed by carbamoyl-phosphate synthase large subunit: carB (B8281_13380); carbamoyl-phosphate synthase small subunit: B8281_13385.
3. Carbamoyl phosphate => L-Citrulline. Carbamoyl phosphate + L-Ornithine <=> Orthophosphate + L-Citrulline (R01398, EC 2.1.3.3). Catalysed by ornithine carbamoyltransferase: B8281_14235.
4. L-Citrulline => N-(L-Arginino)succinate. ATP + L-Citrulline + L-Aspartate <=> AMP + Diphosphate + N-(L-Arginino)succinate (R01954, EC 6.3.4.5). Catalysed by argininosuccinate synthase: B8281_13025, B8281_14225.
5. N-(L-Arginino)succinate => L-Arginine. N-(L-Arginino)succinate <=> Fumarate + L-Arginine (R01086, EC 4.3.2.1). Catalysed by argininosuccinate lyase: B8281_14220.
6. L-Arginine => CO2 + Ammonia. L-Arginine + 2 H2O <=> L-Ornithine + CO2 + 2 Ammonia (R13308, EC 3.5.3.27). Catalysed by arginine dihydrolase: B8281_07745.

## Reaction sequence 2
1. L-Glutamate => N-Acetyl-L-glutamate. Acetyl-CoA + L-Glutamate <=> CoA + N-Acetyl-L-glutamate (R00259, EC 2.3.1.1). Catalysed by amino-acid N-acetyltransferase: B8281_18390; glutamate N-acetyltransferase / amino-acid N-acetyltransferase: B8281_14250.
2. N-Acetyl-L-glutamate => N-Acetyl-L-glutamate 5-phosphate. ATP + N-Acetyl-L-glutamate <=> ADP + N-Acetyl-L-glutamate 5-phosphate (R02649, EC 2.7.2.8). Catalysed by acetylglutamate kinase: B8281_14245.
3. N-Acetyl-L-glutamate 5-phosphate => N-Acetyl-L-glutamate 5-semialdehyde. N-Acetyl-L-glutamate 5-semialdehyde + Orthophosphate + NADP+ <=> N-Acetyl-L-glutamate 5-phosphate + NADPH + H+ (R03443, EC 1.2.1.38). Catalysed by N-acetyl-gamma-glutamyl-phosphate reductase: B8281_14255.
4. N-Acetyl-L-glutamate 5-semialdehyde => N-Acetylornithine. N-Acetylornithine + 2-Oxoglutarate <=> N-Acetyl-L-glutamate 5-semialdehyde + L-Glutamate (R02283, EC 2.6.1.11). Catalysed by acetylornithine/N-succinyldiaminopimelate aminotransferase: argD (B8281_14240).
5. N-Acetylornithine <=> L-Ornithine. N-Acetylornithine + L-Glutamate <=> L-Ornithine + N-Acetyl-L-glutamate (R02282, EC 2.3.1.35). Catalysed by glutamate N-acetyltransferase / amino-acid N-acetyltransferase: B8281_14250.

## Further reactions
- L-Arginine => L-Ornithine + Urea. L-Arginine + H2O <=> L-Ornithine + Urea (R00551, EC 3.5.3.1). Catalysed by arginase: B8281_13910.
- L-Glutamate <=> Ammonia. L-Glutamate + NAD+ + H2O <=> 2-Oxoglutarate + Ammonia + NADH + H+ (R00243, EC 1.4.1.3). Catalysed by glutamate dehydrogenase (NAD(P)+): B8281_08615.
- L-Glutamate <=> Ammonia. L-Glutamate + NADP+ + H2O <=> 2-Oxoglutarate + Ammonia + NADPH + H+ (R00248, EC 1.4.1.3, 1.4.1.4). Catalysed by glutamate dehydrogenase (NAD(P)+): B8281_08615; glutamate dehydrogenase (NADP+): B8281_00745.
- L-Arginine <=> L-Citrulline. L-Arginine + H2O <=> L-Citrulline + Ammonia (R00552, EC 3.5.3.6). Catalysed by arginine deiminase: B8281_04120.
- L-Glutamine => Ammonia. L-Glutamine + H2O <=> L-Glutamate + Ammonia (R00256, EC 3.5.1.2, 6.3.5.5). Catalysed by glutaminase: B8281_12775; carbamoyl-phosphate synthase large subunit: carB; carbamoyl-phosphate synthase small subunit: B8281_13385; phosphoribosylformylglycinamidine synthase subunit PurQ / glutaminase: B8281_01060.
- Urea => Ammonia + HCO3-. Urea + 2 H2O <=> HCO3- + 2 Ammonia (R13420, EC 3.5.1.5). Catalysed by urease subunit alpha: B8281_04045; urease subunit beta: B8281_04050; urease subunit gamma: B8281_04055.

## Compounds on the reference map, across all species
CO2; Ammonia; L-Glutamate; 2-Oxoglutarate; L-Aspartate; L-Arginine; L-Glutamine; L-Ornithine; Urea; Fumarate; Carbamoyl phosphate; L-Citrulline; N-Acetylornithine; N-Acetyl-L-glutamate; Urea-1-carboxylate; N-Acetyl-L-glutamate 5-semialdehyde; N-(L-Arginino)succinate; N-Acetyl-L-glutamate 5-phosphate; N-Acetyl-L-citrulline; LysW-L-glutamate; LysW-L-glutamyl 5-phosphate; LysW-L-glutamate 5-semialdehyde; LysW-L-ornithine

This pathway is Arginine biosynthesis - Cellulosimicrobium sp. TH-20.
KEGG pathway cet00220
Class: Metabolism > Amino acid metabolism

## Modules complete in this genome
- Ornithine biosynthesis, glutamate => ornithine (M00028)
- Arginine biosynthesis, ornithine => arginine (M00844)
- Ornithine-ammonia cycle (M00978)

## Related pathways
- Citrate cycle (TCA cycle); Pyrimidine metabolism; Alanine, aspartate and glutamate metabolism; Arginine and proline metabolism; D-Amino acid metabolism; Nitrogen metabolism
